Pyridoxal 5'-phosphate biosynthesis in Methanoregula formicica SMSP

Class: Cofactor biosynthesis. Proteins placed by automatic annotation (unreviewed entries).

Member: pyridoxal 5'-phosphate synthase (glutamine hydrolyzing) (EC 4.3.3.6). Genes: pdxS (Metfor_0171, L0HD65), pdxS (Metfor_2461, L0HHE4)
  aldehydo-D-ribose 5-phosphate + D-glyceraldehyde 3-phosphate + L-glutamine = pyridoxal 5'-phosphate + L-glutamate + phosphate + 3 H2O + H(+) [RHEA:31507]
Member: pyridoxal 5'-phosphate synthase (glutamine hydrolyzing) (EC 4.3.3.6); glutaminase (EC 3.5.1.2). Genes: pdxT (Metfor_0170, L0H952)
  aldehydo-D-ribose 5-phosphate + D-glyceraldehyde 3-phosphate + L-glutamine = pyridoxal 5'-phosphate + L-glutamate + phosphate + 3 H2O + H(+) [RHEA:31507]
  L-glutamine + H2O = L-glutamate + NH4(+) [RHEA:15889]
